Organism: Mus musculus (translated from human by orthology)
Evidence: text mining, prediction, high-throughput screens or automatic expansion of pathway diagrams; not curated as such by hand

Text-mined or predicted regulation:
- Transcription factors without a cited paper, each regulates transcription of [this gene product]: Ctcf, E2f4, Egr1, Foxa1, Gata3, Stat1, Tfap2c [PAZAR, DoRothEA confidence D]; Ets1 [HOCOMOCO, PAZAR, DoRothEA confidence C]

Target: Pus7l
Identifier: Q8CE46
Protein name: Pseudouridylate synthase PUS7L